Organism: Anthoscopus minutus. Proteins placed by automatic annotation (unreviewed entries).

Other members. Genes: Phkb (ANTMIN_R14135, A0A7L2E7G8), Phka2 (ANTMIN_R00836, A0A7L2E7Y6)

Pathway: glycogen metabolism (glycan biosynthesis) in Anthoscopus minutus.
